Organism: Sus scrofa
Source: Rat Genome Database Pathway Ontology annotations
Evidence codes: ISO sequence orthology

Genes annotated directly: ISO from SMPDB (23):
ACSS1, ACSS2, ALDH1B1, ALDH2, ALDH3A1, AOC1, CAT, COMT, CYP2E1, DBH, DCT, DDC, FAH, GOT1, GSTZ1, HAAO, HGD, HPD, MAOA, MIF, PNMT, TAT, TYR

Pathway: disulfiram pharmacodynamics pathway
The pathway of disulfiram-target interaction and of the biochemical or physiological responses to drug. The drug inhibits the enzyme acetaldehyde dehydrogenase and also appears to prevent the breakdown of dopamine. Disulfiram is used in the treatment of chronic alcoholism and also cocaine dependence. Genetic variations can cause differences in the response of the organism to the drug.
Identifier: PW:0002065
Parent terms: is a disulfiram drug pathway
